Organism: Olea europaea
Source: MapMan bin assignment (PLAZA 5.0)

Genes assigned to this bin (5):
Oeu020629.4 Oeu028623.1 Oeu060990.1 Oeu037180.2 Oeu010693.1

MapMan bin: Vesicle trafficking > post-Golgi trafficking > target membrane fusion > membrane fusion complexes > non-SNARE-type phytolongin
Identifier: 22.3.5.1.6
Parent bin: Vesicle trafficking > post-Golgi trafficking > target membrane fusion > membrane fusion complexes
